# Biosynthesis of unsaturated fatty acids - Glutamicibacter arilaitensis
KEGG pathway aai01040
Organism: Glutamicibacter arilaitensis (Prokaryotes > Bacteria > Actinomycetota > Glutamicibacter)
Genes are placed on KEGG's reference pathway by orthology. The organism may not use every step.
Class: Metabolism > Lipid metabolism

Reactions:
- (6Z,9Z,12Z,15Z,18Z,21Z)-Tetracosahexaenoyl-CoA => (2E,6Z,9Z,12Z,15Z,18Z,21Z)-Tetracosaheptaenoyl-CoA. (6Z,9Z,12Z,15Z,18Z,21Z)-Tetracosahexaenoyl-CoA + Oxygen <=> (2E,6Z,9Z,12Z,15Z,18Z,21Z)-Tetracosaheptaenoyl-CoA + Hydrogen peroxide (R07934, EC 1.3.3.6). Catalysed by acyl-CoA oxidase: aco (AARI_16120).
- (6Z,9Z,12Z,15Z,18Z)-Tetracosapentaenoyl-CoA => (2E,6Z,9Z,12Z,15Z,18Z)-Tetracosahexaenoyl-CoA. (6Z,9Z,12Z,15Z,18Z)-Tetracosapentaenoyl-CoA + Oxygen <=> (2E,6Z,9Z,12Z,15Z,18Z)-Tetracosahexaenoyl-CoA + Hydrogen peroxide (R07950, EC 1.3.3.6). Catalysed by acyl-CoA oxidase: aco.
- Palmitoyl-CoA => Hexadecanoic acid. Palmitoyl-CoA + H2O <=> CoA + Hexadecanoic acid (R01274, EC 3.1.2.2, 3.1.2.20, 3.1.2.-). Catalysed by acyl-CoA thioesterase I: AARI_11770; acyl-CoA thioesterase II: tesB (AARI_18600).
